Organism: Sorghum bicolor
Source: MapMan bin assignment (PLAZA 5.0)

Genes assigned to this bin (3):
- LOC8055064 (probable tRNA (guanine(26)-N(2))-dimethyltransferase 1)
- LOC8084941 (probable tRNA (guanine(26)-N(2))-dimethyltransferase 1)
- Sobic.001G044900

MapMan bin: RNA processing > RNA modification > tRNA methylation > tRNA guanosine-methyltransferase (TRM1)
Identifier: 16.5.7.6
Parent bin: RNA processing > RNA modification > tRNA methylation
